Pathway: Protein export - Mycobacterium shigaense
KEGG pathway mshg03060
Organism: Mycobacterium shigaense (Prokaryotes > Bacteria > Actinomycetota > Mycobacterium)
Derived from the reference map by orthology, which does not show that the pathway is active here.
Class: Genetic Information Processing > Folding, sorting and degradation

The protein export is the active transport of proteins from the cytoplasm to the exterior of the cell, or to the periplasmic compartment in Gram-negative bacteria. The sec dependent pathway is the general protein export system that transports newly synthesized proteins into or across the cell membrane. The translocation channel is formed from a conserved trimeric membrane protein complex, called the Sec61/SecY complex. The twin-arginine translocation (Tat) pathway is another protein transport system that transports folded proteins in bacteria, archaea, and chloroplasts. Many Tat systems comprise three functionally different membrane proteins, TatA, TatB, and TatC, but TatA and TatE seem to have overlapping functions, with TatA having by far the more important role.

Genes:
secY (MSG_00955): protein translocase subunit SecY [K03076]
secE (MSG_00834): protein translocase subunit SecE [K03073]
secG (MSG_02113): preprotein translocase subunit SecG [K03075]
secD (MSG_01958): protein translocase subunit SecD [K03072]
secF (MSG_01959): protein translocase subunit SecF [K03074]
MSG_01957: hypothetical protein [K03210]
yidC (MSG_04982): membrane protein insertase YidC [K03217]
secA1 (MSG_01201): protein translocase subunit SecA 1 [K03070; EC 7.4.2.8]
secA2 (MSG_02587): protein translocase subunit SecA 2 [K03070; EC 7.4.2.8]
ffh (MSG_01649): signal recognition particle protein [K03106; EC 3.6.5.4]
MSG_04734: Bacterial small signal recognition particle RNA [K01983]
ftsY (MSG_01643): signal recognition particle receptor FtsY [K03110]
MSG_03075: membrane protein [K01551; EC 7.3.2.7, 7.3.-.-]
tatA (MSG_02970): Sec-independent protein translocase protein TatA [K03116]
tatB (MSG_03774): sec-independent protein translocase protein TatB [K03117]
tatC (MSG_02969): Sec-independent protein translocase protein TatC [K03118]
lepB (MSG_01664): signal peptidase I [K03100; EC 3.4.21.89]
lspA (MSG_02217): lipoprotein signal peptidase [K03101; EC 3.4.23.36]
